Enterobactin biosynthesis in Dickeya parazeae Ech586

Class: Siderophore biosynthesis. Proteins placed by automatic annotation (unreviewed entries).

Member. Genes: Dd586_0495 (D2BRI6)
  apo-[aryl-carrier protein] + CoA = holo-[aryl-carrier protein] + adenosine 3',5'-bisphosphate + H(+) [RHEA:48404]
  apo-[peptidyl-carrier protein] + CoA = holo-[peptidyl-carrier protein] + adenosine 3',5'-bisphosphate + H(+) [RHEA:46228]
